MapMan bin: External stimuli response > multi-stress
Species: Chara braunii
Database: MapMan bin assignment (PLAZA 5.0)
Identifier: 26.12
Parent bin: External stimuli response
Child terms with annotated genes: External stimuli response > multi-stress > regulatory protein (TSPO) (1)

External stimuli response > multi-stress > regulatory protein (TSPO) (1):
CBR_g30074
